Cysteine degradation

Organism: Aegilops umbellulata
Source: Plant Reactome R-AUM-1119612; GO: L-cysteine catabolic process (GO:0019448)

Inferred computationally, by protein orthology, from the curated rice pathway; names of forms and residue numbers follow that pathway's proteins.

Parent pathway: Amino acid catabolism

Steps (the source gives no order):

Step 1. Conversion of L-Cys to L-Ala
Inputs: a protein L-cysteine + L-Cys
Outputs: L-Ala + a protein-S-sulfanylcysteine
Compartment: mitochondrial matrix
Enzyme or catalyst: AeUmb.TA1851.r1.5UG0019510, cysteine desulfurase activity (EC 2.8.1.7)
Where:
  L-Cys = L-cysteine zwitterion
  L-Ala = L-alanine zwitterion

Step 2. Conversion of L-Cys to sulfide
Inputs: H2O + L-Cys
Outputs: NH3 + PYR + S(2-)
Compartment: cytosol
Enzyme or catalyst: AeUmb.TA1851.r1.3UG0010180, L-cysteine desulfhydrase activity (EC 4.4.1.1)
Where:
  PYR = pyruvate
  S(2-) = sulfide(2-)

Step 3. Formation of sulfite
Inputs: S-sulfanylglutathione + H2O + O2
Outputs: sulfite(2-) + GSH
Compartment: mitochondrial matrix
Enzyme or catalyst: AeUmb.TA1851.r1.3UG0014440, sulfur dioxygenase activity (EC 1.13.11.18)
Where:
  GSH = glutathione

Step 4. Conversion of 3-mercaptopyruvate to pyruvate
Inputs: 3MPYR + HCN
Outputs: HSCN + PYR
Compartment: mitochondrial matrix
Enzyme or catalyst: AeUmb.TA1851.r1.5UG0005780 [cytosol], 3-mercaptopyruvate sulfurtransferase activity (EC 2.8.1.2)
Where:
  3MPYR = 3-mercaptopyruvate
  HCN = hydrogen cyanide
  HSCN = thiocyanate

Participating genes (4): AeUmb.TA1851.r1.3UG0010180, AeUmb.TA1851.r1.3UG0014440, AeUmb.TA1851.r1.5UG0005780, AeUmb.TA1851.r1.5UG0019510